A KEGG organism pathway
Organism: Melittangium boletus (Prokaryotes > Bacteria > Myxococcota > Melittangium)
Projected from a reference pathway through KEGG orthologs, so not all of it need apply to this organism.
Only part of this genome's gene assignments is listed here.

Reactions
* 5-Oxopentanoate <=> Glutarate. 5-Oxopentanoate + NAD+ + H2O <=> Glutarate + NADH + H+ (R02401, EC 1.2.1.20). Catalysed by succinate-semialdehyde dehydrogenase / glutarate-semialdehyde dehydrogenase: MEBOL_004077.
* Glutaryl-CoA => Crotonoyl-CoA. Glutaryl-CoA + Electron-transferring flavoprotein <=> Crotonoyl-CoA + Reduced electron-transferring flavoprotein + CO2 (R02488, EC 1.3.8.6). Catalysed by glutaryl-CoA dehydrogenase: MEBOL_004955.
* Crotonoyl-CoA => (S)-3-Hydroxybutanoyl-CoA. (S)-3-Hydroxybutanoyl-CoA <=> Crotonoyl-CoA + H2O (R03026, EC 4.2.1.17). Catalysed by 3-hydroxyacyl-CoA dehydrogenase / enoyl-CoA hydratase / 3-hydroxybutyryl-CoA epimerase: MEBOL_005463.
* (S)-3-Hydroxybutanoyl-CoA <=> Acetoacetyl-CoA. (S)-3-Hydroxybutanoyl-CoA + NAD+ <=> Acetoacetyl-CoA + NADH + H+ (R01975, EC 1.1.1.35). Catalysed by 3-hydroxyacyl-CoA dehydrogenase / enoyl-CoA hydratase / 3-hydroxybutyryl-CoA epimerase: MEBOL_005463.
* Acetoacetyl-CoA => Acetyl-CoA. 2 Acetyl-CoA <=> CoA + Acetoacetyl-CoA (R00238, EC 2.3.1.9). Catalysed by acetyl-CoA C-acetyltransferase: MEBOL_007213.
* [Dihydrolipoyllysine-residue succinyltransferase] S-glutaryldihydrolipoyllysine => Glutaryl-CoA. Glutaryl-CoA + Enzyme N6-(dihydrolipoyl)lysine <=> CoA + [Dihydrolipoyllysine-residue succinyltransferase] S-glutaryldihydrolipoyllysine (R02571, EC 2.3.1.61). Catalysed by 2-oxoglutarate dehydrogenase E2 component (dihydrolipoamide succinyltransferase): MEBOL_001780.
* Enzyme N6-(dihydrolipoyl)lysine => Enzyme N6-(lipoyl)lysine. Enzyme N6-(dihydrolipoyl)lysine + NAD+ <=> Enzyme N6-(lipoyl)lysine + NADH + H+ (R07618, EC 1.8.1.4). Catalysed by dihydrolipoyl dehydrogenase: MEBOL_006201.
* L-Lysine <=> (3S)-3,6-Diaminohexanoate (R00461, EC 5.4.3.2). Catalysed by lysine 2,3-aminomutase: MEBOL_008096, MEBOL_008097.
* (3S)-3,6-Diaminohexanoate <=> (3S,5S)-3,5-Diaminohexanoate (R03275, EC 5.4.3.3). Catalysed by beta-lysine 5,6-aminomutase alpha subunit: MEBOL_007835; beta-lysine 5,6-aminomutase beta subunit: MEBOL_007833.
* (3S,5S)-3,5-Diaminohexanoate <=> (S)-5-Amino-3-oxohexanoic acid. (3S,5S)-3,5-Diaminohexanoate + H2O + NAD+ <=> (S)-5-Amino-3-oxohexanoic acid + Ammonia + NADH + H+ (R03349, EC 1.4.1.11). Catalysed by L-erythro-3,5-diaminohexanoate dehydrogenase: MEBOL_007836.
* (S)-5-Amino-3-oxohexanoic acid => Acetoacetate + L-3-Aminobutyryl-CoA. (S)-5-Amino-3-oxohexanoic acid + Acetyl-CoA <=> L-3-Aminobutyryl-CoA + Acetoacetate (R10564, EC 2.3.1.247). Catalysed by 3-keto-5-aminohexanoate cleavage enzyme: MEBOL_007831.
* L-3-Aminobutyryl-CoA => Crotonoyl-CoA. L-3-Aminobutyryl-CoA <=> Crotonoyl-CoA + Ammonia (R03030, EC 4.3.1.14). Catalysed by 3-aminobutyryl-CoA ammonia-lyase: MEBOL_007832.
* D-Lysine <=> (2R,5S)-2,5-Diaminohexanoate (R02852, EC 5.4.3.3). Catalysed by beta-lysine 5,6-aminomutase alpha subunit: MEBOL_007835; beta-lysine 5,6-aminomutase beta subunit: MEBOL_007833.
* 4-Trimethylammoniobutanal => 4-Trimethylammoniobutanoate. 4-Trimethylammoniobutanal + NAD+ + H2O <=> 4-Trimethylammoniobutanoate + NADH + H+ (R03283, EC 1.2.1.3). Catalysed by aldehyde dehydrogenase (NAD+): MEBOL_004089.
* 4-Trimethylammoniobutanoate => Carnitine. 4-Trimethylammoniobutanoate + 2-Oxoglutarate + Oxygen <=> Carnitine + Succinate + CO2 (R02397, EC 1.14.11.1). Catalysed by gamma-butyrobetaine dioxygenase: MEBOL_007418.

Name of this pathway: Lysine degradation - Melittangium boletus
KEGG pathway mbd00310
Class: Metabolism > Amino acid metabolism
